Pathway: Pyruvate metabolism - Francisella hispaniensis 3523
KEGG pathway fcn00620
Organism: Francisella hispaniensis 3523 (Prokaryotes > Bacteria > other Gammaproteobacteria > Francisella)
Projected from a reference pathway through KEGG orthologs, so not all of it need apply to this organism.
Class: Metabolism > Carbohydrate metabolism

Pyruvate oxidation, pyruvate => acetyl-CoA (module M00307, complete in this genome):
(1) Pyruvate + Thiamin diphosphate => 2-(alpha-Hydroxyethyl)thiamine diphosphate. Pyruvate + Thiamin diphosphate <=> 2-(alpha-Hydroxyethyl)thiamine diphosphate + CO2 (R00014, EC 1.2.4.1). Catalysed by pyruvate dehydrogenase E1 component: FN3523_1555.
(2) 2-(alpha-Hydroxyethyl)thiamine diphosphate + Enzyme N6-(lipoyl)lysine <=> [Dihydrolipoyllysine-residue acetyltransferase] S-acetyldihydrolipoyllysine + Thiamin diphosphate (R03270, EC 1.2.4.1). Catalysed by pyruvate dehydrogenase E1 component: FN3523_1555.
(3) [Dihydrolipoyllysine-residue acetyltransferase] S-acetyldihydrolipoyllysine <=> Acetyl-CoA + Enzyme N6-(dihydrolipoyl)lysine. Acetyl-CoA + Enzyme N6-(dihydrolipoyl)lysine <=> CoA + [Dihydrolipoyllysine-residue acetyltransferase] S-acetyldihydrolipoyllysine (R02569, EC 2.3.1.12). Catalysed by pyruvate dehydrogenase E2 component (dihydrolipoyllysine-residue acetyltransferase): FN3523_1554.
  Alternative to steps 1-3: Pyruvate => Acetyl-CoA. Pyruvate + CoA + NAD+ <=> Acetyl-CoA + CO2 + NADH + H+ (R00209, EC 1.2.1.104). Catalysed by pyruvate dehydrogenase E1 component: FN3523_1555; dihydrolipoyl dehydrogenase: FN3523_1553; pyruvate dehydrogenase E2 component (dihydrolipoyllysine-residue acetyltransferase): FN3523_1554.
(4) Enzyme N6-(dihydrolipoyl)lysine <=> Enzyme N6-(lipoyl)lysine. Enzyme N6-(dihydrolipoyl)lysine + NAD+ <=> Enzyme N6-(lipoyl)lysine + NADH + H+ (R07618, EC 1.8.1.4). Catalysed by dihydrolipoyl dehydrogenase: FN3523_1553.

Phosphate acetyltransferase-acetate kinase pathway, acetyl-CoA => acetate (module M00579, complete in this genome):
(1) Acetyl-CoA <=> Acetyl phosphate. Acetyl-CoA + Orthophosphate <=> CoA + Acetyl phosphate (R00230, EC 2.3.1.8). Catalysed by phosphate acetyltransferase: FN3523_0111.
(2) Acetyl phosphate <=> Acetate. ATP + Acetate <=> ADP + Acetyl phosphate (R00315, EC 2.7.2.1). Catalysed by acetate kinase: FN3523_0110.

CAM (Crassulacean acid metabolism), dark (module M00168, complete in this genome):
(1) Phosphoenolpyruvate + CO2 => Oxaloacetate. Orthophosphate + Oxaloacetate <=> H2O + Phosphoenolpyruvate + CO2 (R00345, EC 4.1.1.31). Catalysed by phosphoenolpyruvate carboxylase: FN3523_0203.
(2) Oxaloacetate <=> (S)-Malate. (S)-Malate + NAD+ <=> Oxaloacetate + NADH + H+ (R00342, EC 1.1.1.37). Catalysed by malate dehydrogenase: FN3523_1085.

Further reactions:
  Pyruvate <=> Phosphoenolpyruvate. ATP + Pyruvate + Orthophosphate <=> AMP + Phosphoenolpyruvate + Diphosphate (R00206, EC 2.7.9.1). Catalysed by pyruvate, orthophosphate dikinase: FN3523_0043.
  Phosphoenolpyruvate => Pyruvate. ATP + Pyruvate <=> ADP + Phosphoenolpyruvate (R00200, EC 2.7.1.40). Catalysed by pyruvate kinase: FN3523_1394.
  Acetate <=> Acetyl adenylate. ATP + Acetate <=> Diphosphate + Acetyl adenylate (R00316, EC 6.2.1.1). Catalysed by acetyl-CoA synthetase: FN3523_0735.
  Acetyl adenylate <=> Acetyl-CoA. Acetyl adenylate + CoA <=> AMP + Acetyl-CoA (R00236, EC 6.2.1.1). Catalysed by acetyl-CoA synthetase: FN3523_0735.
  (S)-Malate <=> Pyruvate. (S)-Malate + NAD+ <=> Pyruvate + CO2 + NADH + H+ (R00214, EC 1.1.1.38). Catalysed by malate dehydrogenase (oxaloacetate-decarboxylating): FN3523_0407.
  Acetyl-CoA => Malonyl-CoA. ATP + Acetyl-CoA + HCO3- <=> ADP + Orthophosphate + Malonyl-CoA (R00742, EC 6.4.1.2). Catalysed by acetyl-CoA carboxylase, biotin carboxylase subunit: FN3523_0506; acetyl-CoA carboxylase carboxyl transferase subunit alpha: FN3523_1571; acetyl-CoA carboxylase carboxyl transferase subunit beta: FN3523_0257; acetyl-CoA carboxylase biotin carboxyl carrier protein: FN3523_0505.
  Acetyl-CoA => alpha-Isopropylmalate. alpha-Isopropylmalate + CoA <=> Acetyl-CoA + 3-Methyl-2-oxobutanoic acid + H2O (R01213, EC 2.3.3.13). Catalysed by 2-isopropylmalate synthase: FN3523_0041.
  (R)-Lactate => Pyruvate. (R)-Lactate + Acceptor <=> Pyruvate + Reduced acceptor (R00297, EC 1.1.99.6). Catalysed by D-lactate dehydrogenase: FN3523_1178.
  (R)-Lactate <=> Pyruvate. (R)-Lactate + NAD+ <=> Pyruvate + NADH + H+ (R00704, EC 1.1.1.28). Catalysed by D-lactate dehydrogenase: FN3523_1829.
  Oxaloacetate <=> Phosphoenolpyruvate. ATP + Oxaloacetate <=> ADP + Phosphoenolpyruvate + CO2 (R00341, EC 4.1.1.49). Catalysed by phosphoenolpyruvate carboxykinase (ATP): FN3523_1266.
  Phosphoenolpyruvate => Pyruvate. Nucleoside triphosphate + Pyruvate <=> NDP + Phosphoenolpyruvate (R02320, EC 2.7.1.40). Catalysed by pyruvate kinase: FN3523_1394.
  (S)-Malate <=> Fumarate. (S)-Malate <=> Fumarate + H2O (R01082, EC 4.2.1.2). Catalysed by fumarate hydratase, class I: FN3523_0313; fumarate hydratase, class II: FN3523_0208.
  Ethanol <=> Acetaldehyde. Ethanol + NAD+ <=> Acetaldehyde + NADH + H+ (R00754, EC 1.1.1.1). Catalysed by S-(hydroxymethyl)glutathione dehydrogenase / alcohol dehydrogenase: FN3523_0374.
  (R)-S-Lactoylglutathione => (R)-Lactate. (R)-S-Lactoylglutathione + H2O <=> Glutathione + (R)-Lactate (R01736, EC 3.1.2.6). Catalysed by hydroxyacylglutathione hydrolase: FN3523_1431.
  (R)-S-Lactoylglutathione <=> Methylglyoxal. (R)-S-Lactoylglutathione <=> Glutathione + Methylglyoxal (R02530, EC 4.4.1.5). Catalysed by lactoylglutathione lyase: FN3523_1298.

Other genes on the map:
  FN3523_0205: L-lactate dehydrogenase [K29125; EC 1.1.5.15]
  FN3523_0681: L-lactate dehydrogenase [K29125; EC 1.1.5.15]

Modules complete in this genome:
  Phosphate acetyltransferase-acetate kinase pathway, acetyl-CoA => acetate (M00579)
  CAM (Crassulacean acid metabolism), dark (M00168)
  Pyruvate oxidation, pyruvate => acetyl-CoA (M00307)
